LOC107432672 targets
Ziziphus jujuba, PlantRegMap

Product: agamous-like MADS-box protein MADS3
Method: promoter scan with the factor's binding motif, no further support

Genes with the motif in their promoter (956):
LOC107434627, LOC107435386, LOC107432698, LOC107418701, LOC107404923, LOC107412707, LOC107430564, LOC107417714, LOC107413006, LOC107404270, LOC107420802, LOC107403994, LOC107426634, LOC107420070, LOC107419505, LOC107412470, LOC107431320, LOC107429055, LOC107414904, LOC107434138, LOC107434373, LOC107428441, LOC107410048, LOC107412415, LOC107429034,
LOC107434189, LOC107422805, LOC107434386, LOC107413147, LOC107432308, LOC107430640, LOC107427732, LOC107427215, LOC107416729, LOC107417167, LOC107414575, LOC107405290, LOC107405379, LOC107410515, LOC107421074, LOC107406200, LOC107430993, LOC107412687, LOC107409755, LOC107421043, LOC107407481, LOC107417974, LOC107403261, LOC107409385, LOC107426635,
LOC107418333, LOC107431585, LOC107431101, LOC107407815, LOC107423727, LOC107404742, LOC107429759, LOC107430524, LOC107413603, LOC107430565, LOC107432143, LOC107430598, LOC107428471, LOC107408563, TRNAV-CAC, LOC107418914, LOC107414697, LOC107422732, LOC107416301, LOC107410523, LOC107426852, LOC107415121, LOC107429341, LOC107431533, LOC107432142,
LOC107426269, LOC107410380, LOC107422296, LOC107423516, LOC107403974, LOC107408562, LOC107428077, LOC107416647, LOC107415508, LOC107429613, LOC107413037, LOC107429180, LOC107422552, LOC107412509, LOC107428134, LOC107418324, LOC107411480, LOC107424492, LOC107428574, LOC107416848, LOC107404031, LOC107414699, LOC107411481, LOC107431777, LOC107418497,
LOC107421838, LOC107426451, LOC107423834, LOC107407208, LOC107412442, LOC107413530, LOC107432540, LOC107417982, LOC107414595, LOC107418188, LOC107415073, LOC107420152, LOC107419106, LOC107426716, LOC107411034, LOC107432168, LOC107414021, LOC107417666, LOC107428629, LOC107420438, LOC107403615, LOC107406897, LOC107412773, LOC107406965, LOC107420430,
LOC107431834, LOC107405208, LOC107413475, LOC107414329, LOC107422406, LOC107412474, LOC107403695, LOC107414012, LOC107425315, LOC107416400, LOC107435330, LOC107423683, LOC107428981, LOC107412675, LOC107415658, LOC107408348, LOC107406305, LOC107412128, LOC107416805, LOC107420033, LOC107433620, LOC107425361, LOC107415719, LOC107427417, LOC107433045,
LOC107432462, LOC107416873, LOC107412226, LOC107412333, LOC107430621, LOC107421378, LOC107403848, LOC107427306, LOC107415626, LOC107408222, LOC107433159, LOC107413326, LOC107417517, LOC107410717, LOC107429745, LOC107430063, LOC107431617, LOC107421105, LOC107419350, LOC107416386, LOC107415683, LOC107427028, LOC107430992, LOC107430375, LOC107418988,
LOC107421404, LOC107414330, LOC107424052, LOC107423617, LOC107435400, LOC107433051, LOC107425140, LOC107431323, LOC107414111, LOC107417389, LOC107422335, LOC107411781, LOC107425068, LOC107424466, LOC107413040, LOC107415880, LOC107412797, LOC107434759, LOC107409023, LOC107414372, LOC107403691, LOC107420795, LOC107408225, LOC107431643, LOC107421028,
LOC107405539, LOC107415304, LOC107423661, LOC107426062, LOC107427090, LOC107406355, LOC107421558, LOC107426553, LOC107403533, LOC107416079, LOC107411671, LOC107416192, LOC107421905, LOC107421499, LOC107413476, LOC107435560, LOC107423885, LOC107410433, LOC107403793, LOC107428177, LOC107410819, LOC107417398, LOC107417140, LOC107411086, LOC107405721,
LOC107433153, LOC107432917, LOC107419480, LOC107421443, LOC107411215, LOC107407637, LOC107403559, LOC107425453, LOC107405565, LOC107417295, LOC107406946, LOC107416380, LOC107419837, LOC107407232, LOC107426484, LOC107405790, LOC107418841, LOC107410919, LOC107435183, LOC107415477, LOC107419467, LOC107406677, LOC107433600, LOC107404747, LOC107417651,
LOC107410564, LOC107425230, LOC107434293, TRNAG-UCC, LOC107417426, LOC107413310, LOC107419192, LOC107425858, LOC107408847, LOC107434161, LOC107422333, LOC107410747, LOC107411862, LOC107423648, LOC107410262, LOC107410483, LOC107407356, LOC107431503, LOC107421938, LOC107435044, LOC107426391, LOC107415804, LOC107422006, LOC107423541, LOC107418230,
LOC107405147, LOC107412224, LOC107412164, LOC107426313, LOC107403748, LOC107419256, LOC107432866, LOC107412050, LOC107434268, LOC107423905, LOC107414863, LOC107418211, LOC107411441, LOC107404529, LOC107427677, LOC107404388, LOC107431394, LOC107416783, LOC107432754, LOC107427432, LOC107417012, LOC107407896, LOC107404970, LOC107432014, LOC107424712,
LOC107406964, LOC107405528, LOC107429791, LOC107430341, LOC107415078, LOC107410712, LOC107429266, LOC107413215, LOC107428455, LOC107420213, LOC107417357, LOC107422183, LOC107415234, LOC107408960, LOC107405160, LOC107403634, LOC107410702, LOC107429949, LOC107421082, LOC107430578, LOC107406984, LOC107428996, LOC107425052, LOC107433525, LOC107415854,
LOC107409026, LOC107408535, LOC107412108, LOC107424691, LOC107416452, LOC107425550, LOC107417279, LOC107429757, LOC107410777, LOC107419282, LOC107427592, LOC107435581, LOC107415028, LOC107432163, LOC107432460, LOC107423839, LOC107434772, LOC107428602, LOC107413774, LOC107418977, LOC107421673, LOC107419500, LOC107413701, LOC107413707, LOC107410415,
LOC107421947, LOC107428315, LOC107417273, LOC107420412, LOC107430865, LOC107421736, LOC107427743, LOC107422473, LOC107419452, LOC107423132, LOC107410375, LOC107421182, LOC107406853, LOC107413820, LOC107414409, LOC107409540, LOC107430335, LOC107431519, LOC107419911, LOC107426842, LOC107406109, LOC107423656, LOC107413955, LOC107411047, LOC107423650,
LOC107405979, LOC107434085, LOC107425321, LOC107411440, LOC107427470, LOC107403591, LOC107416097, LOC107421604, LOC107412543, LOC107426257, LOC107414812, LOC107407680, LOC107431511, LOC107427491, LOC107414940, LOC107405961, LOC107415419, LOC107429673, LOC107428871, LOC107411547, LOC107428405, LOC107419708, LOC107415767, LOC107431925, LOC107430995,
LOC107406911, LOC107414221, LOC107423467, LOC107435148, LOC107426782, LOC107414892, LOC107424866, LOC107429069, LOC107417981, LOC107403422, LOC107410763, LOC107426198, LOC107430646, LOC107434569, LOC107430748, LOC107424600, LOC107415403, LOC107429428, LOC107415351, LOC107417809, LOC107406332, LOC107414802, LOC107406065, LOC107424491, LOC107433403,
LOC107420377, LOC107427013, LOC107434950, LOC107407701, LOC107424731, LOC107408790, LOC107413688, LOC107411693, LOC107428272, LOC107404022, LOC107428675, LOC107407872, LOC107431866, LOC107426769, LOC107419041, LOC107432273, LOC107421882, LOC107411884, LOC107429029, LOC107413381, LOC107427976, LOC107426171, LOC107416493, LOC107415670, LOC107427839,
LOC107406414, LOC107421465, LOC107419684, LOC107426258, LOC107426556, LOC107425528, LOC107416560, LOC107412958, LOC107426218, LOC107430147, LOC107424354, LOC107412697, LOC107407665, LOC107414882, LOC107432966, LOC107431679, LOC107415685, LOC107420674, LOC107419755, LOC107430791, LOC107420281, LOC107433275, LOC107414741, LOC107431364, LOC107424514,
LOC107421489, LOC107429206, LOC107431153, LOC107403503, LOC107418515, LOC107429859, LOC107430403, LOC107426162, LOC107416617, LOC107404091, LOC107405339, LOC107424414, LOC107423049, LOC107404315, LOC107403704, LOC107417646, LOC107411836, LOC107419076, LOC107413967, LOC107421800, LOC107424710, LOC107429243, LOC107405916, LOC107426364, LOC107405429,
LOC107421158, LOC107408652, LOC107415875, LOC107414748, LOC107413394, LOC107419766, LOC107431338, LOC107418340, LOC107413184, LOC107418385, LOC107435247, LOC107403996, LOC107421154, LOC107413745, LOC107403460, LOC107426291, LOC107435375, LOC107404476, LOC107417486, LOC107409705, LOC107403685, LOC107404172, LOC107413656, LOC107430974, LOC107430390,
LOC107423041, LOC107417516, LOC107413752, LOC107404047, LOC107412950, LOC107403854, LOC107405567, LOC107423547, LOC107406279, LOC107420874, LOC107416541, LOC107425921, LOC107434988, LOC107412178, LOC107421657, LOC107411305, LOC107415139, LOC107413154, LOC107423466, LOC107428411, LOC107419068, LOC107429125, LOC107426029, LOC107413125, LOC107409503,
LOC107426938, LOC107420490, LOC107423627, LOC107424708, LOC107421921, LOC107430085, LOC107407593, LOC107427755, LOC107427048, LOC107408249, LOC107416486, LOC107419540, LOC107418571, LOC107420091, LOC107428413, LOC107403836, LOC107407899, LOC107415265, LOC107431319, LOC107422386, LOC107430896, LOC107418482, LOC107406336, LOC107432311, LOC107433632,
LOC107407044, LOC107423230, LOC107403665, LOC107426303, LOC107432702, LOC107411474, LOC107422091, LOC107408097, LOC107420054, LOC107432391, LOC107425808, LOC107409283, LOC107403765, LOC107414232, LOC107421852, LOC107421611, LOC107432291, LOC107409956, LOC107433402, LOC107411354, LOC107412959, LOC107405711, LOC107435751, LOC107410160, LOC107417354,
LOC107433332, LOC107432799, LOC107419419, LOC107414099, LOC107410399, LOC107420725, LOC107412624, LOC107417454, LOC107429076, LOC107413788, LOC107414135, LOC107411919, LOC107427872, LOC107416865, LOC107414470, LOC107434385, LOC107412093, LOC107433428, LOC107406918, LOC107416456, TRNAE-CUC, LOC107432819, LOC107406067, LOC107434246, LOC107405225,
LOC107426489, LOC107416251, LOC107404703, LOC107423596, LOC107418319, LOC107430604, LOC107418215, LOC107425827, LOC107405001, LOC107417420, LOC107427158, LOC107415816, LOC107411726, LOC107429044, LOC107404652, LOC107420834, LOC107410457, LOC107417521, LOC107434054, LOC107427174, LOC107434954, LOC107419260, LOC107414398, LOC107434540, LOC107435403,
LOC107432346, LOC107412611, LOC107405631, LOC107430833, LOC107423526, LOC107428396, LOC107435350, LOC107433798, LOC107433715, LOC107426483, LOC107413192, LOC107426260, LOC107413086, LOC107431941, LOC107405412, LOC107426774, LOC107414935, LOC107413250, LOC107432344, LOC107421577, LOC107427979, LOC107424981, LOC107406833, LOC107420465, LOC107425297,
LOC107424074, LOC107416085, LOC107432051, LOC107423572, LOC107417218, LOC107415542, LOC107425838, LOC107405613, LOC107430584, LOC107414466, LOC107420367, LOC107429785, LOC107404980, LOC107432565, LOC107413779, LOC107430261, LOC107422847, LOC107414062, LOC107429175, LOC107433690, LOC107415918, LOC107413749, LOC107433526, LOC107435969, LOC107429033,
LOC107405016, LOC107422733, LOC107422966, LOC107428733, LOC107403933, LOC107419153, LOC107423271, LOC107413128, LOC107426078, LOC107418164, LOC107421397, LOC107433035, LOC107404585, LOC107431359, LOC107423427, LOC107420811, LOC107429176, LOC107425701, LOC107424421, LOC107421859, LOC107432650, LOC107403529, LOC107412088, LOC107415074, LOC107434890,
LOC107414923, LOC107431218, LOC107435790, LOC107424030, LOC107426714, LOC107404972, LOC107423006, LOC107435601, LOC107407709, LOC107429802, LOC107412046, LOC107412745, LOC107433016, LOC107415259, LOC107416280, LOC107413737, LOC107423994, LOC107411591, LOC107422394, LOC107417645, LOC107432276, LOC107432950, LOC107420447, LOC107434119, LOC107435642,
LOC107407105, LOC107432342, LOC107427140, LOC107428421, LOC107405004, LOC107422976, LOC107426582, LOC107433371, LOC107415149, LOC107427378, LOC107412379, LOC107410575, LOC107404713, LOC107411920, TRNAE-UUC, LOC107417874, LOC107425056, LOC107404596, LOC107415946, LOC107419211, LOC107424776, LOC107411473, LOC107410496, LOC107428715, LOC107426169,
LOC107418397, LOC107405910, LOC107435033, LOC107411941, LOC107423225, LOC107429313, LOC107434827, LOC107425669, LOC107419788, LOC107415541, LOC107433928, LOC107403621, LOC107425952, LOC107430997, LOC107429245, LOC107412378, LOC107418772, LOC107415657, LOC107412696, LOC107426277, LOC107429596, LOC107414476, LOC107432562, LOC107409346, LOC107417491,
LOC107422446, LOC107419167, LOC107405596, LOC107425968, LOC107430556, LOC107432300, LOC107411888, LOC107430190, LOC107423400, LOC107408204, LOC107431525, LOC107422817, LOC107430239, LOC107403675, LOC107431001, LOC107420162, LOC107427790, LOC107418814, LOC107416035, LOC107420237, LOC107432676, LOC107406755, LOC107417107, LOC107419659, LOC107426853,
LOC107434602, LOC107426275, LOC107405249, LOC107425538, LOC107435717, LOC107406299, TRNAQ-UUG, LOC107414543, LOC107429447, LOC107424148, LOC107428036, LOC107425718, LOC107429151, LOC107407521, LOC107407744, LOC107410755, LOC107418011, LOC107425903, LOC107407492, LOC107420983, LOC107405827, LOC107414669, LOC107411005, LOC107433999, LOC107419573,
LOC107431531, LOC107410475, LOC107430491, LOC107420787, LOC107433952, LOC107404405, LOC107407573, LOC107413995, LOC107423829, LOC107423957, LOC107416323, LOC107430369, LOC107418338, LOC107406462, LOC107426421, LOC107421452, LOC107428398, LOC107429238, LOC107430766, LOC107423675, LOC107416782, LOC107409328, LOC107415747, LOC107404754, LOC107422576,
LOC107426535, LOC107418935, LOC107410936, LOC107411958, LOC107425374, LOC107414878, LOC107420676, LOC107427727, LOC107405820, LOC107417947, LOC107406789, LOC107422638, LOC107426099, LOC107404778, LOC107418476, LOC107418748, LOC107404527, LOC107433272, LOC107432236, LOC107417171, LOC107413921, LOC107414557, LOC107422721, LOC107418642, LOC107412625,
LOC107407873, LOC107423643, LOC107424336, LOC107414754, LOC107407730, LOC107417485, LOC107435211, LOC107424149, LOC107429386, LOC107434831, LOC107420580, LOC107427763, LOC107424211, LOC107430184, LOC107409319, LOC107427533, LOC107430663, LOC107415464, LOC107405975, LOC107428120, LOC107422264, LOC107425872, LOC107425051, LOC107433188, LOC107432093,
LOC107421044, LOC107425575, LOC107425896, LOC107431421, LOC107425668, LOC107419203, LOC107423091, LOC107409031, LOC107419986, LOC107409183, LOC107428322, LOC107414856, LOC107424587, LOC107412408, LOC107414025, LOC107415034, LOC107427113, LOC107406868, LOC107432795, LOC107414035, LOC107407235, LOC107412103, LOC107430592, LOC107425902, LOC107422405,
LOC107410376, LOC107417717, LOC107429533, LOC107409106, LOC107415846, LOC107425515
